A KEGG organism pathway
Organism: Silvanigrella aquatica (Prokaryotes > Bacteria > Bdellovibrionota > Silvanigrella)
Projected from a reference pathway through KEGG orthologs, so not all of it need apply to this organism.

[Reaction sequence 1]
Step 1: Pyruvate + Thiamin diphosphate => 2-(alpha-Hydroxyethyl)thiamine diphosphate. Pyruvate + Thiamin diphosphate <=> 2-(alpha-Hydroxyethyl)thiamine diphosphate + CO2 (R00014, EC 1.2.4.1). Catalysed by pyruvate dehydrogenase E1 component subunit alpha: AXG55_05015; pyruvate dehydrogenase E1 component subunit beta: AXG55_05020.
Step 2: 2-(alpha-Hydroxyethyl)thiamine diphosphate + Enzyme N6-(lipoyl)lysine <=> [Dihydrolipoyllysine-residue acetyltransferase] S-acetyldihydrolipoyllysine + Thiamin diphosphate (R03270, EC 1.2.4.1). Catalysed by pyruvate dehydrogenase E1 component subunit alpha: AXG55_05015; pyruvate dehydrogenase E1 component subunit beta: AXG55_05020.
Step 3: [Dihydrolipoyllysine-residue acetyltransferase] S-acetyldihydrolipoyllysine => Acetyl-CoA + Enzyme N6-(dihydrolipoyl)lysine. Acetyl-CoA + Enzyme N6-(dihydrolipoyl)lysine <=> CoA + [Dihydrolipoyllysine-residue acetyltransferase] S-acetyldihydrolipoyllysine (R02569, EC 2.3.1.12). Catalysed by pyruvate dehydrogenase E2 component (dihydrolipoyllysine-residue acetyltransferase): AXG55_05025.
- Alternative to steps 1-3: Pyruvate => Acetyl-CoA. Pyruvate + CoA + NAD+ <=> Acetyl-CoA + CO2 + NADH + H+ (R00209, EC 1.2.1.104). Catalysed by pyruvate dehydrogenase E1 component subunit alpha: AXG55_05015; pyruvate dehydrogenase E1 component subunit beta: AXG55_05020; dihydrolipoyl dehydrogenase: AXG55_06265; pyruvate dehydrogenase E2 component (dihydrolipoyllysine-residue acetyltransferase): AXG55_05025.
Step 4: Enzyme N6-(dihydrolipoyl)lysine <=> Enzyme N6-(lipoyl)lysine. Enzyme N6-(dihydrolipoyl)lysine + NAD+ <=> Enzyme N6-(lipoyl)lysine + NADH + H+ (R07618, EC 1.8.1.4). Catalysed by dihydrolipoyl dehydrogenase: AXG55_06265.

[Reaction sequence 2]
Step 1: Octanoyl-[acp] => [Lipoyl-carrier protein E2]-N6-octanoyl-L-lysine. Octanoyl-[acp] + Lipoyl-carrier protein E2 <=> [Lipoyl-carrier protein E2]-N6-octanoyl-L-lysine + Acyl-carrier protein (R12427, EC 2.3.1.181). Catalysed by lipoyl(octanoyl) transferase: AXG55_05340.
Step 2: [Lipoyl-carrier protein E2]-N6-octanoyl-L-lysine => Enzyme N6-(dihydrolipoyl)lysine. [Lipoyl-carrier protein E2]-N6-octanoyl-L-lysine + [Fe-S] cluster scaffold protein carrying a [4Fe-4S]2+ cluster + 2 S-Adenosyl-L-methionine + 2 Reduced [2Fe-2S] ferredoxin + 8 H+ <=> Enzyme N6-(dihydrolipoyl)lysine + [Fe-S] cluster scaffold protein + 2 Hydrogen sulfide + 4 Fe2+ + 2 L-Methionine + 2 5'-Deoxyadenosine + 2 Oxidized [2Fe-2S] ferredoxin (R12423, EC 2.8.1.8). Catalysed by lipoyl synthase: AXG55_04400.
Step 3: From the substrate of step 1: Octanoyl-[acp] => [Glycine cleavage system H]-N6-octanoyl-L-lysine. Octanoyl-[acp] + Glycine cleavage system H <=> [Glycine cleavage system H]-N6-octanoyl-L-lysine + Acyl-carrier protein (R12428, EC 2.3.1.181). Catalysed by lipoyl(octanoyl) transferase: AXG55_05340.
Step 4: [Glycine cleavage system H]-N6-octanoyl-L-lysine => Dihydrolipoylprotein. [Glycine cleavage system H]-N6-octanoyl-L-lysine + [Fe-S] cluster scaffold protein carrying a [4Fe-4S]2+ cluster + 2 S-Adenosyl-L-methionine + 2 Reduced [2Fe-2S] ferredoxin + 8 H+ <=> Dihydrolipoylprotein + [Fe-S] cluster scaffold protein + 2 Hydrogen sulfide + 4 Fe2+ + 2 L-Methionine + 2 5'-Deoxyadenosine + 2 Oxidized [2Fe-2S] ferredoxin (R12424, EC 2.8.1.8). Catalysed by lipoyl synthase: AXG55_04400.

[Reaction sequence 3]
Step 1: Glycine + Lipoylprotein <=> [Protein]-S8-aminomethyldihydrolipoyllysine + CO2 (R03425, EC 1.4.4.2). Catalysed by glycine cleavage system P protein (glycine dehydrogenase) subunit 1: AXG55_13925; glycine cleavage system P protein (glycine dehydrogenase) subunit 2: AXG55_13920.
Step 2: [Protein]-S8-aminomethyldihydrolipoyllysine + Tetrahydrofolate <=> Dihydrolipoylprotein + 5,10-Methylenetetrahydrofolate + Ammonia (R04125, EC 2.1.2.10). Catalysed by glycine cleavage system T protein (aminomethyltransferase): AXG55_13515, AXG55_13935.
Step 3: Dihydrolipoylprotein <=> Lipoylprotein. Dihydrolipoylprotein + NAD+ <=> Lipoylprotein + NADH + H+ (R03815, EC 1.8.1.4). Catalysed by dihydrolipoyl dehydrogenase: AXG55_06265.
Step 4: From the substrate of step 2: Glycine + Tetrahydrofolate => Ammonia + 5,10-Methylenetetrahydrofolate. Glycine + Tetrahydrofolate + NAD+ <=> 5,10-Methylenetetrahydrofolate + Ammonia + CO2 + NADH + H+ (R01221, EC 1.4.1.27). Catalysed by glycine cleavage system P protein (glycine dehydrogenase) subunit 1: AXG55_13925; glycine cleavage system P protein (glycine dehydrogenase) subunit 2: AXG55_13920; dihydrolipoyl dehydrogenase: AXG55_06265; glycine cleavage system T protein (aminomethyltransferase): AXG55_13515, AXG55_13935; glycine cleavage system H protein: AXG55_13930.

[Further reactions]
- Links Enzyme N6-(dihydrolipoyl)lysine + 2-Methylpropanoyl-CoA and [Dihydrolipoyllysine-residue (2-methylpropanoyl)transferase] S-(2-methylpropanoyl)dihydrolipoyllysine. 2-Methylpropanoyl-CoA + Enzyme N6-(dihydrolipoyl)lysine <=> CoA + [Dihydrolipoyllysine-residue (2-methylpropanoyl)transferase] S-(2-methylpropanoyl)dihydrolipoyllysine (R02662, EC 2.3.1.168). Catalysed by 2-oxoisovalerate dehydrogenase E2 component (dihydrolipoyl transacylase): AXG55_06270.
- Links Enzyme N6-(dihydrolipoyl)lysine + (S)-2-Methylbutanoyl-CoA and [Dihydrolipoyllysine-residue (2-methylpropanoyl)transferase] S-(2-methylbutanoyl)dihydrolipoyllysine. (S)-2-Methylbutanoyl-CoA + Enzyme N6-(dihydrolipoyl)lysine <=> CoA + [Dihydrolipoyllysine-residue (2-methylpropanoyl)transferase] S-(2-methylbutanoyl)dihydrolipoyllysine (R03174, EC 2.3.1.168). Catalysed by 2-oxoisovalerate dehydrogenase E2 component (dihydrolipoyl transacylase): AXG55_06270.
- Links Enzyme N6-(dihydrolipoyl)lysine + 3-Methylbutanoyl-CoA and [Dihydrolipoyllysine-residue (2-methylpropanoyl)transferase] S-(3-methylbutanoyl)dihydrolipoyllysine. 3-Methylbutanoyl-CoA + Enzyme N6-(dihydrolipoyl)lysine <=> CoA + [Dihydrolipoyllysine-residue (2-methylpropanoyl)transferase] S-(3-methylbutanoyl)dihydrolipoyllysine (R04097, EC 2.3.1.168). Catalysed by 2-oxoisovalerate dehydrogenase E2 component (dihydrolipoyl transacylase): AXG55_06270.
- 2-Oxoglutarate + Thiamin diphosphate => 3-Carboxy-1-hydroxypropyl-ThPP. 2-Oxoglutarate + Thiamin diphosphate <=> 3-Carboxy-1-hydroxypropyl-ThPP + CO2 (R00621, EC 1.2.4.2). Catalysed by 2-oxoglutarate dehydrogenase E1 component: AXG55_06620.
- 3-Carboxy-1-hydroxypropyl-ThPP + Enzyme N6-(lipoyl)lysine <=> [Dihydrolipoyllysine-residue succinyltransferase] S-succinyldihydrolipoyllysine + Thiamin diphosphate (R03316, EC 1.2.4.2). Catalysed by 2-oxoglutarate dehydrogenase E1 component: AXG55_06620.
- (R)-Lipoate => Lipoyl-AMP. ATP + (R)-Lipoate <=> Diphosphate + Lipoyl-AMP (R07770, EC 6.3.1.20). Catalysed by lipoate---protein ligase: AXG55_13085.
- Octanoic acid => [Lipoyl-carrier protein E2]-N6-octanoyl-L-lysine. ATP + Octanoic acid + Lipoyl-carrier protein E2 <=> [Lipoyl-carrier protein E2]-N6-octanoyl-L-lysine + AMP + Diphosphate (R12429, EC 6.3.1.20). Catalysed by lipoate---protein ligase: AXG55_13085.
- (R)-Lipoate => Lipoylprotein. ATP + (R)-Lipoate + Glycine cleavage system H <=> Lipoylprotein + AMP + Diphosphate (R12433, EC 6.3.1.20). Catalysed by lipoate---protein ligase: AXG55_13085.
- Dihydrolipoate => Dihydrolipoyl-AMP. ATP + Dihydrolipoate <=> Dihydrolipoyl-AMP + Diphosphate (R12434). Catalysed by lipoate---protein ligase: AXG55_13085.
- (R)-Lipoate => Enzyme N6-(lipoyl)lysine. ATP + (R)-Lipoate + Lipoyl-carrier protein E2 <=> Enzyme N6-(lipoyl)lysine + AMP + Diphosphate (R12449, EC 6.3.1.20). Catalysed by lipoate---protein ligase: AXG55_13085.

Name of this pathway: Lipoic acid metabolism - Silvanigrella aquatica
KEGG pathway saqi00785
Class: Metabolism > Metabolism of cofactors and vitamins

[Modules complete in this genome]
- Glycine cleavage system (M00621)
- Pyruvate oxidation, pyruvate => acetyl-CoA (M00307)
- Lipoic acid biosynthesis, plants and bacteria, octanoyl-ACP => dihydrolipoyl-E2/H (M00881)
